Lipid metabolism > lipid degradation > triacylglycerol lipase activities > diacyl-/triacylglycerol lipase activities > lipase (Patatin/SDP)
Brassica rapa, MapMan bin assignment (PLAZA 5.0)

Identifier: 5.7.1.2.1
Parent bin: Lipid metabolism > lipid degradation > triacylglycerol lipase activities > diacyl-/triacylglycerol lipase activities

Genes assigned to this bin (4):
- BraA03t09527Z
- BraA02t04796Z
- BraA07t29993Z
- BraA10t45252Z
